# Base excision repair - Curtobacterium poinsettiae
KEGG pathway cpon03410
Organism: Curtobacterium poinsettiae (Prokaryotes > Bacteria > Actinomycetota > Curtobacterium)
Derived from the reference map by orthology, which does not show that the pathway is active here.
Only part of this genome's gene assignments is listed here.
Class: Genetic Information Processing > Replication and repair

## Genes
polA (N8D78_11945): DNA polymerase I [K02335; EC 2.7.7.7]
mutM (N8D78_13120): formamidopyrimidine-DNA glycosylase [K10563; EC 3.2.2.23, 4.2.99.18]
